Coenzyme metabolism > tetrapyrrole biosynthesis > protoporphyrin IX formation > uroporphyrinogen III decarboxylase
Oryza sativa Japonica Group, MapMan bin assignment (MapMan store resource 541)

Identifier: 7.12.4.1
Parent bin: Coenzyme metabolism > tetrapyrrole biosynthesis > protoporphyrin IX formation

Genes assigned to this bin (3):
- LOC4326635 (uroporphyrinogen decarboxylase 1, chloroplastic-like)
- LOC4332771 (uroporphyrinogen decarboxylase 2, chloroplastic-like)
- LOC_Os03g22060
